L-arginine biosynthesis in [Clostridium] clostridioforme 90A6

Class: Amino-acid biosynthesis. Proteins placed by automatic annotation (unreviewed entries).

Sub-pathway: N(2)-acetyl-L-ornithine from L-glutamate
Step 1 of 4: amino-acid N-acetyltransferase (EC 2.3.1.1); glutamate N-acetyltransferase (EC 2.3.1.35). Genes: argJ (HMPREF1083_04363, R0CG15)
  L-glutamate + acetyl-CoA = N-acetyl-L-glutamate + CoA + H(+) [RHEA:24292]
  N(2)-acetyl-L-ornithine + L-glutamate = N-acetyl-L-glutamate + L-ornithine [RHEA:15349]
Step 2 of 4: acetylglutamate kinase (EC 2.7.2.8). Genes: argB (HMPREF1083_04364, R0CR86)
  N-acetyl-L-glutamate + ATP = N-acetyl-L-glutamyl 5-phosphate + ADP [RHEA:14629]
Step 3 of 4: N-acetyl-gamma-glutamyl-phosphate reductase (EC 1.2.1.38). Genes: argC (HMPREF1083_04361, R0B5P3)
  N-acetyl-L-glutamate 5-semialdehyde + phosphate + NADP(+) = N-acetyl-L-glutamyl 5-phosphate + NADPH + H(+) [RHEA:21588]
Step 4 of 4: acetylornithine transaminase (EC 2.6.1.11). Genes: argD (HMPREF1083_04365, R0B5Z2)
  N(2)-acetyl-L-ornithine + 2-oxoglutarate = N-acetyl-L-glutamate 5-semialdehyde + L-glutamate [RHEA:18049]

Sub-pathway: carbamoyl phosphate from bicarbonate
Step 1 of 1: carbamoyl-phosphate synthase (glutamine-hydrolyzing) (EC 6.3.5.5). Genes: carA (HMPREF1083_02229, R0BPL5)
  hydrogencarbonate + L-glutamine + 2 ATP + H2O = carbamoyl phosphate + L-glutamate + 2 ADP + phosphate + 2 H(+) [RHEA:18633]
  L-glutamine + H2O = L-glutamate + NH4(+) [RHEA:15889]
Step 1 of 1: carbamoyl-phosphate synthase (glutamine-hydrolyzing) (EC 6.3.5.5); carbamoyl-phosphate synthase (ammonia) (EC 6.3.4.16). Genes: carB (HMPREF1083_02230, R0BNY7)
  hydrogencarbonate + L-glutamine + 2 ATP + H2O = carbamoyl phosphate + L-glutamate + 2 ADP + phosphate + 2 H(+) [RHEA:18633]
  hydrogencarbonate + NH4(+) + 2 ATP = carbamoyl phosphate + 2 ADP + phosphate + 2 H(+) [RHEA:18029]

Sub-pathway: L-arginine from L-ornithine and carbamoyl phosphate
Step 2 of 3: argininosuccinate synthase (EC 6.3.4.5). Genes: argG (HMPREF1083_04360, R0B5Z0)
  L-citrulline + L-aspartate + ATP = 2-(N(omega)-L-arginino)succinate + AMP + diphosphate + H(+) [RHEA:10932]
Step 3 of 3: argininosuccinate lyase (EC 4.3.2.1). Genes: argH (HMPREF1083_04352, R0CSW9)
  2-(N(omega)-L-arginino)succinate = fumarate + L-arginine [RHEA:24020]

Not placed at a step:
Other members. Genes: argR (HMPREF1083_05061, R0B2N8)
